Organism: Physcomitrium patens
Source: MapMan bin assignment (MapMan store resource 542)

DNA wrapping (51):
pp3c10_13610v3.1, pp3c10_16420v3.1, pp3c12_17610v3.1, pp3c12_7610v3.1, pp3c13_23540v3.1, pp3c13_5310v3.1, pp3c14_21050v3.1, pp3c14_26430v3.1, pp3c15_5780v3.1, pp3c16_17110v3.1, pp3c17_15750v3.1, pp3c17_15780v3.1, pp3c17_15800v3.1, pp3c17_5850v3.1, pp3c18_12280v3.1, pp3c18_12300v3.1, pp3c18_14470v3.1, pp3c18_14481v3.1, pp3c1_20670v3.1, pp3c20_8550v3.1, pp3c21_19690v3.1, pp3c22_22190v3.1, pp3c22_22340v3.1, pp3c22_4790v3.1, pp3c22_8680v3.1,
pp3c23_15100v3.1, pp3c24_11100v3.1, pp3c24_13230v3.1, pp3c26_6060v3.1, pp3c27_7370v3.1, pp3c27_7460v3.1, pp3c3_22150v3.1, pp3c3_22170v3.1, pp3c3_27030v3.1, pp3c3_30120v3.1, pp3c3_37020v3.1, pp3c4_14220v3.1, pp3c4_20250v3.1, pp3c4_22160v3.1, pp3c4_4790v3.1, pp3c4_5733v3.1, pp3c5_1791v3.1, pp3c5_1800v3.1, pp3c5_600v3.1, pp3c6_27721v3.1, pp3c6_27740v3.1, pp3c6_27783v3.1, pp3c6_28110v3.1, pp3c6_29410v3.1, pp3c7_22150v3.1,
pp3c8_2810v3.1

DNA bridging (5):
pp3c18_14270v3.1, pp3c18_19330v3.1, pp3c21_4670v3.1, pp3c5_3110v3.1, pp3c6_25560v3.1

DNA bending (10):
pp3c16_10320v3.1, pp3c7_20570v3.1, pp3c1_33100v3.1, pp3c25_7410v3.1, pp3c16_10290v3.1, pp3c17_7580v3.1, pp3c7_23660v3.1, pp3c25_7380v3.1, pp3c13_20600v3.1, pp3c11_8530v3.1

Modulation (1):
pp3c14_4960v3.1

MapMan bin: Chromatin organisation > chromatin structure
Identifier: 12.1
Parent bin: Chromatin organisation
Child terms with annotated genes: Chromatin organisation > chromatin structure > DNA wrapping (51); Chromatin organisation > chromatin structure > DNA bridging (5); Chromatin organisation > chromatin structure > DNA bending (10); Chromatin organisation > chromatin structure > structure modulation (1)
